XMP biosynthesis via de novo pathway in Haloactinospora alba

Class: Purine metabolism. Proteins placed by automatic annotation (unreviewed entries).

Sub-pathway: XMP from IMP
Step 1 of 1: IMP dehydrogenase (EC 1.1.1.205). Genes: guaB (FHX37_2981, A0A543NMD4)
  IMP + NAD(+) + H2O = XMP + NADH + H(+) [RHEA:11708]
